Organism: Nocardioides thalensis. Proteins placed by automatic annotation (unreviewed entries).

Member: beta-ketoacyl-[acyl-carrier-protein] synthase III (EC 2.3.1.180). Genes: fabH (HNR19_001665, A0A853C1E4)
  malonyl-[ACP] + acetyl-CoA + H(+) = 3-oxobutanoyl-[ACP] + CO2 + CoA [RHEA:12080]
Member: beta-ketoacyl-[acyl-carrier-protein] synthase I (EC 2.3.1.41); beta-ketoacyl-[acyl-carrier-protein] synthase II (EC 2.3.1.179). Genes: HNR19_001663 (A0A853C0B3)
  a fatty acyl-[ACP] + malonyl-[ACP] + H(+) = a 3-oxoacyl-[ACP] + holo-[ACP] + CO2 [RHEA:22836]
  (9Z)-hexadecenoyl-[ACP] + malonyl-[ACP] + H(+) = 3-oxo-(11Z)-octadecenoyl-[ACP] + holo-[ACP] + CO2 [RHEA:55040]
Other members. Genes: acpP (HNR19_001664, A0A853C1U2)

Pathway: fatty acid biosynthesis (lipid metabolism) in Nocardioides thalensis.
